Organism: Ostreococcus lucimarinus. PlantSEED functional roles with their genes and reactions; genes were assigned by protein similarity to curated Arabidopsis enzymes.

Histidinol-phosphate aminotransferase (EC 2.6.1.9)
  genes: 119523, 30059
  2-Oxoglutarate + L-histidinol-phosphate <=> L-Glutamate + imidazole acetol-phosphate
  2-Oxoglutarate + L-Tyrosine <=> L-Glutamate + p-hydroxyphenylpyruvate
ATP phosphoribosyltransferase (EC 2.4.2.17)
  genes: 28808
  ATP + H+ + PRPP => PPi + Phosphoribosyl-ATP
Phosphoribosyl-ATP pyrophosphatase (EC 3.6.1.31)
  genes: 31034
  H2O + Phosphoribosyl-ATP => PPi + 2 H+ + Phosphoribosyl-AMP
Phosphoribosyl-AMP cyclohydrolase (EC 3.5.4.19)
  genes: 31034
  H2O + Phosphoribosyl-AMP <=> phosphoribosylformiminoaicar-phosphate
Phosphoribosylformimino-5-aminoimidazole carboxamide ribotide isomerase (EC 5.3.1.16)
  genes: 35464
  phosphoribosylformiminoaicar-phosphate <=> phosphoribulosylformimino-AICAR-phosphate
Imidazole glycerol phosphate synthase amidotransferase subunit (EC 2.4.2.-)
  genes: 26336
  L-Glutamine + phosphoribulosylformimino-AICAR-phosphate => L-Glutamate + D-erythro-imidazol-glycerol-phosphate + AICAR
Imidazole glycerol phosphate synthase cyclase subunit (EC 4.1.3.-)
  genes: 26336
  L-Glutamine + phosphoribulosylformimino-AICAR-phosphate => L-Glutamate + D-erythro-imidazol-glycerol-phosphate + AICAR
Imidazoleglycerol-phosphate dehydratase (EC 4.2.1.19)
  genes: 38080
  D-erythro-imidazol-glycerol-phosphate => H2O + imidazole acetol-phosphate
Adenylosuccinate synthetase (EC 6.3.4.4)
  genes: 19549
  GTP + L-Aspartate + IMP <=> Phosphate + GDP + 2 H+ + Adenylosuccinate
Histidinol-phosphatase [alternative form] (EC 3.1.3.15)
  genes: 31726
  H2O + H+ + L-histidinol-phosphate => Phosphate + L-Histidinol
Histidinol dehydrogenase (EC 1.1.1.23)
  genes: 13980
  H2O + NAD + L-Histidinal => NADH + 3 H+ + L-Histidine
  NAD + L-Histidinol <=> NADH + 3 H+ + L-Histidinal

PlantSEED subsystem: Histidine Biosynthesis.
Class: Amino acids; Energy
MetaCyc pathways covered: L-histidine biosynthesis